Lipopolysaccharide biosynthesis - Vitreoscilla sp. C1
KEGG pathway vit00540
Organism: Vitreoscilla sp. C1 (Prokaryotes > Bacteria > Betaproteobacteria > Vitreoscilla)
The steps and any description are KEGG's general ones. This genome's genes are matched to them by orthology.
Class: Metabolism > Glycan biosynthesis and metabolism

KDO2-lipid A biosynthesis, Raetz pathway, LpxL-LpxM type (module M00060, partly present):
1) UDP-N-acetyl-alpha-D-glucosamine => UDP-3-O-(3-hydroxytetradecanoyl)-N-acetylglucosamine. (3R)-3-Hydroxytetradecanoyl-[acyl-carrier protein] + UDP-N-acetyl-alpha-D-glucosamine <=> Acyl-carrier protein + UDP-3-O-(3-hydroxytetradecanoyl)-N-acetylglucosamine (R04567, EC 2.3.1.129). Catalysed by UDP-N-acetylglucosamine acyltransferase: ADP71_00970.
2) UDP-3-O-(3-hydroxytetradecanoyl)-N-acetylglucosamine => UDP-3-O-(3-hydroxytetradecanoyl)-D-glucosamine. UDP-3-O-(3-hydroxytetradecanoyl)-N-acetylglucosamine + H2O <=> UDP-3-O-(3-hydroxytetradecanoyl)-D-glucosamine + Acetate (R04587, EC 3.5.1.108). Catalysed by UDP-3-O-[3-hydroxymyristoyl] N-acetylglucosamine deacetylase: ADP71_29920.
3) UDP-3-O-(3-hydroxytetradecanoyl)-D-glucosamine => UDP-2,3-bis(3-hydroxytetradecanoyl)glucosamine. UDP-3-O-(3-hydroxytetradecanoyl)-D-glucosamine + (3R)-3-Hydroxytetradecanoyl-[acyl-carrier protein] <=> UDP-2,3-bis(3-hydroxytetradecanoyl)glucosamine + Acyl-carrier protein (R04550, EC 2.3.1.191). Catalysed by UDP-3-O-[3-hydroxymyristoyl] glucosamine N-acyltransferase: ADP71_00950.
4) UDP-2,3-bis(3-hydroxytetradecanoyl)glucosamine => Lipid X. UDP-2,3-bis(3-hydroxytetradecanoyl)glucosamine + H2O <=> UMP + Lipid X (R04549, EC 3.6.1.54). Catalysed by UDP-2,3-diacylglucosamine hydrolase: ADP71_07900, ADP71_22590.
5) UDP-2,3-bis(3-hydroxytetradecanoyl)glucosamine + Lipid X => Lipid A disaccharide. UDP-2,3-bis(3-hydroxytetradecanoyl)glucosamine + Lipid X <=> UDP + Lipid A disaccharide (R04606, EC 2.4.1.182). Catalysed by lipid-A-disaccharide synthase: ADP71_01010.
6) Lipid A disaccharide => 2,3,2'3'-Tetrakis(3-hydroxytetradecanoyl)-D-glucosaminyl-1,6-beta-D-glucosamine 1,4'-bisphosphate. ATP + Lipid A disaccharide <=> ADP + 2,3,2'3'-Tetrakis(3-hydroxytetradecanoyl)-D-glucosaminyl-1,6-beta-D-glucosamine 1,4'-bisphosphate (R04657, EC 2.7.1.130). Catalysed by tetraacyldisaccharide 4'-kinase: ADP71_13850.
7) 2,3,2'3'-Tetrakis(3-hydroxytetradecanoyl)-D-glucosaminyl-1,6-beta-D-glucosamine 1,4'-bisphosphate => 3-Deoxy-D-manno-octulosonyl-lipid IV(A). 2,3,2'3'-Tetrakis(3-hydroxytetradecanoyl)-D-glucosaminyl-1,6-beta-D-glucosamine 1,4'-bisphosphate + CMP-3-deoxy-D-manno-octulosonate <=> 3-Deoxy-D-manno-octulosonyl-lipid IV(A) + CMP (R04658, EC 2.4.99.12). Catalysed by 3-deoxy-D-manno-octulosonic-acid transferase: ADP71_31190.
8) 3-Deoxy-D-manno-octulosonyl-lipid IV(A) => KDO2-lipid IVA. 3-Deoxy-D-manno-octulosonyl-lipid IV(A) + CMP-3-deoxy-D-manno-octulosonate <=> KDO2-lipid IVA + CMP (R05074, EC 2.4.99.13). Catalysed by 3-deoxy-D-manno-octulosonic-acid transferase: ADP71_31190.
9) KDO2-lipid IVA => Lauroyl-KDO2-lipid IV(A). Reaction R05146. No gene is listed for this step.
10) Lauroyl-KDO2-lipid IV(A) => KDO2-lipid A. Reaction R05075. No gene is listed for this step.

Further reactions:
  3-Deoxy-D-manno-octulosonyl-lipid IV(A) + CMP-3-deoxy-D-manno-octulosonate <=> Di[3-deoxy-D-manno-octulosonyl]-lipid IV(A) + CMP (R06285, EC 2.4.99.13). Catalysed by 3-deoxy-D-manno-octulosonic-acid transferase: ADP71_31190.

Other genes on the map:
  ADP71_27800: lipid
  ADP71_27810: lipid
  ADP71_29940: LPS heptosyltransferase I [K02841; EC 2.4.99.23]
  ADP71_13220: lipopolysaccharide heptosyltransferase 2 [K02843; EC 2.4.99.24]
  ADP71_10010: putative lipopolysaccharide heptosyltransferase 3 [K02849; EC 2.4.99.25]
